Galactose metabolism in Leptospira congkakensis

Class: Carbohydrate metabolism. Proteins placed by automatic annotation (unreviewed entries).

Member: UDP-glucose 4-epimerase (EC 5.1.3.2). Genes: galE (EHQ69_06855, A0A4Z1ADI3)
  UDP-alpha-D-glucose = UDP-alpha-D-galactose [RHEA:22168]
